Organism: Neoroseomonas alkaliterrae. Proteins placed by automatic annotation (unreviewed entries).

Sub-pathway: ADP-L-glycero-beta-D-manno-heptose from D-glycero-beta-D-manno-heptose 7-phosphate
Step 1 of 4: D-glycero-beta-D-manno-heptose-7-phosphate kinase (EC 2.7.1.167); D-glycero-beta-D-manno-heptose 1-phosphate adenylyltransferase (EC 2.7.7.70). Genes: hldE (FHS88_003432, A0A840XXF0)
  D-glycero-beta-D-manno-heptose 7-phosphate + ATP = D-glycero-beta-D-manno-heptose 1,7-bisphosphate + ADP + H(+) [RHEA:27473]
  D-glycero-beta-D-manno-heptose 1-phosphate + ATP + H(+) = ADP-D-glycero-beta-D-manno-heptose + diphosphate [RHEA:27465]
Step 4 of 4: ADP-glyceromanno-heptose 6-epimerase (EC 5.1.3.20). Genes: hldD (FHS88_000505, A0A840XIN7)
  ADP-D-glycero-beta-D-manno-heptose = ADP-L-glycero-beta-D-manno-heptose [RHEA:17577]

Pathway: ADP-L-glycero-beta-D-manno-heptose biosynthesis (nucleotide-sugar biosynthesis) in Neoroseomonas alkaliterrae.
